Path2Models BMID000000141359: Alanine, aspartate and glutamate metabolism
Organism: Drosophila persimilis
30 reactions and 28 genes.
The model assigns no subsystems; reactions are grouped by the KEGG pathway of their KEGG reaction, so a group may be only a fragment of its pathway. Arrows are two-way because the pipeline did not curate directions.

1. 5-phosphoribosylamine:diphosphate phospho-alpha-D-ribosyltransferase (glutamate-amidating), EC 2.4.2.14
   H2O + L-glutamine zwitterion + 5-phosphoribosyl diphosphate ⇌ diphosphate(3-) + 5-phosphonato-D-ribosylaminium(1-) + L-glutamate  (intracellular)
   Genes: LOC6594164

2. hydrogen-carbonate:L-glutamine amido-ligase (ADP-forming, carbamate-phosphorylating), EC 6.3.5.5
   H2O + 2 ATP + L-glutamine zwitterion + bicarbonate ⇌ 2 H(+) + carbamoyl phosphate(2-) + 2 ADP + L-glutamate + phosphate  (intracellular)
   Genes: rudimentary

3. carbamoyl-phosphate:L-aspartate carbamoyltransferase, EC 2.1.3.2
   H(+) + N-carbamoyl-L-aspartate(2-) + phosphate ⇌ carbamoyl phosphate(2-) + L-aspartate(1-)  (intracellular)
   Genes: rudimentary

4. IMP:L-aspartate ligase (GDP-forming), EC 6.3.4.4
   H(+) + IMP(2-) + L-aspartate(1-) + GTP ⇌ 2 H(+) + GDP(2-) + N(6)-(1,2-dicarboxylatoethyl)-AMP(4-) + phosphate  (intracellular)
   Genes: Adss

5. N6-(1,2-dicarboxyethyl)AMP AMP-lyase (fumarate-forming), EC 4.3.2.2
   AMP + fumarate(2-) ⇌ N(6)-(1,2-dicarboxylatoethyl)-AMP(4-)  (intracellular)
   Genes: Adsl

6. L-aspartate:L-glutamine amido-ligase (AMP-forming), EC 6.3.5.4
   H2O + ATP + L-glutamine zwitterion + L-aspartate(1-) ⇌ H(+) + diphosphate(3-) + AMP + L-asparagine zwitterion + L-glutamate  (intracellular)
   Genes: AsnS

7. L-aspartate:ammonia ligase (AMP-forming), EC 6.3.1.1, 6.3.5.4
   H(+) + diphosphate(3-) + AMP + L-asparagine zwitterion ⇌ NH4(+) + ATP + L-aspartate(1-)  (intracellular)
   Genes: AsnS

8. L-Aspartate:2-oxoglutarate aminotransferase, EC 2.6.1.1
   oxaloacetate + L-glutamate ⇌ 2-oxoglutarate + L-aspartate(1-)  (intracellular)
   Genes: Got1 or Got2 or LOC6602855

9. L-Alanine:2-oxoglutarate aminotransferase, EC 2.6.1.2
   pyruvate + L-glutamate ⇌ 2-oxoglutarate + L-alanine zwitterion  (intracellular)
   Genes: LOC6602855 or Agxt or LOC6603439 or Got1 or Got2

10. L-Glutamate:NADP+ oxidoreductase (transaminating), EC 1.4.1.13
   H(+) + 2-oxoglutarate + L-glutamine zwitterion + NADPH ⇌ NADP(+) + 2 L-glutamate  (intracellular)
   Genes: LOC6601003 or Dper_GL16188 or bb8 or Gdh

11. L-glutamate:NAD+ oxidoreductase (transaminating), EC 1.4.1.14
   H(+) + NADH(2-) + 2-oxoglutarate + L-glutamine zwitterion ⇌ NAD(+) + 2 L-glutamate  (intracellular)
   Genes: LOC6601003 or Dper_GL16188 or bb8 or Gdh

12. L-glutamate:NAD+ oxidoreductase (deaminating), EC 1.4.1.2, 1.4.1.3, 1.4.1.4
   H2O + NAD(+) + L-glutamate ⇌ H(+) + NADH(2-) + NH4(+) + 2-oxoglutarate  (intracellular)
   Genes: bb8 or Gdh or LOC6601003 or Dper_GL16188

13. L-Glutamate:NADP+ oxidoreductase (deaminating), EC 1.4.1.13, 1.4.1.2, 1.4.1.3, 1.4.1.4
   H2O + NADP(+) + L-glutamate ⇌ H(+) + NH4(+) + 2-oxoglutarate + NADPH  (intracellular)
   Genes: bb8 or Gdh or LOC6601003 or Dper_GL16188

14. 4-aminobutanoate:2-oxoglutarate aminotransferase, EC 2.6.1.19
   4-oxobutanoate + L-glutamate ⇌ 4-aminobutanoate + 2-oxoglutarate  (intracellular)
   Genes: Gabat

15. L-glutamate 1-carboxy-lyase (4-aminobutanoate-forming), EC 4.1.1.15, 4.1.1.19
   H(+) + L-glutamate ⇌ CO(2) + 4-aminobutanoate  (intracellular)
   Genes: Gad1 or black

16. 4-aminobutyrate transaminase (pyruvate dependent), EC 2.6.1.-, 2.6.1.96
   4-oxobutanoate + L-alanine zwitterion ⇌ 4-aminobutanoate + pyruvate  (intracellular)
   Genes: Gabat

17. L-Alanine:glyoxylate aminotransferase, EC 2.6.1.44
   pyruvate + glycine ⇌ L-alanine zwitterion + glyoxylate  (intracellular)
   Genes: Agxt or LOC6603439 or LOC6602855

18. L-Alanine:NAD+ oxidoreductase (deaminating), EC 1.4.1.1
   H2O + L-alanine zwitterion + NAD(+) ⇌ H(+) + NADH(2-) + NH4(+) + pyruvate  (intracellular)
   Genes: Agxt or LOC6602855 or LOC6603439

19. (S)-1-pyrroline-5-carboxylate:NAD+ oxidoreductase, EC 1.5.1.-, 1.5.1.12
   2 H2O + (S)-1-pyrroline-5-carboxylate + NAD(+) ⇌ H(+) + NADH(2-) + L-glutamate  (intracellular)
   Genes: P5CDh1

20. L-Glutamate:ammonia ligase (ADP-forming), EC 6.3.1.2
   H(+) + L-glutamine zwitterion + ADP + phosphate ⇌ NH4(+) + ATP + L-glutamate  (intracellular)
   Genes: Gs1 or Gs2 or GLS

21. L-Glutamine amidohydrolase, EC 1.4.1.13, 1.4.7.1, 3.5.1.2, 3.5.1.38, 4.3.3.6, 6.3.5.4, 6.3.5.5
   H2O + L-glutamine zwitterion ⇌ NH4(+) + L-glutamate  (intracellular)
   Genes: GLS or Gs1 or Gs2

22. (S)-1-pyrroline-5-carboxylate:NADP+ oxidoreductase, EC 1.5.1.12
   2 H2O + (S)-1-pyrroline-5-carboxylate + NADP(+) ⇌ H(+) + NADPH + L-glutamate  (intracellular)
   Genes: P5CDh1

23. L-glutamine:D-fructose-6-phosphate isomerase (deaminating), EC 2.6.1.16
   L-glutamine zwitterion + beta-D-fructofuranose 6-phosphate(2-) ⇌ 2-ammonio-2-deoxy-D-glucopyranose 6-phosphate(1-) + L-glutamate  (intracellular)
   Genes: LOC6594658 or Gfat2 or Oscillin

24. 2-oxosuccinamate amidohydrolase, EC 3.5.1.-, 3.5.1.3
   H2O + 2-oxosuccinamate ⇌ NH4(+) + oxaloacetate  (intracellular)
   Genes: LOC6594918

25. D-Aspartate:oxygen oxidoreductase (deaminating), EC 1.4.3.1, 1.4.3.15
   H2O + dioxygen + D-aspartate(1-) ⇌ NH4(+) + hydrogen peroxide + oxaloacetate  (intracellular)
   Genes: Daao1

26. 2-oxoglutaramate amidohydrolase, EC 3.5.1.-, 3.5.1.111, 3.5.1.3, 3.5.1.36
   H2O + 2-oxoglutaramate ⇌ NH4(+) + 2-oxoglutarate  (intracellular)
   Genes: LOC6594918

27. L-Asparagine amidohydrolase, EC 3.5.1.1, 3.5.1.38, 3.5.5.4
   NH4(+) + L-aspartate(1-) ⇌ L-asparagine zwitterion + H2O  (intracellular)
   Genes: AsnS

28. L-alanine:oxaloacetate aminotransferase, EC 2.6.1.12
   pyruvate + L-aspartate(1-) ⇌ L-alanine zwitterion + oxaloacetate  (intracellular)
   Genes: Agxt or LOC6602855 or LOC6603439

29. L-Citrulline:L-aspartate ligase (AMP-forming), EC 6.3.4.5
   H(+) + diphosphate(3-) + AMP + (N(omega)-L-arginino)succinate(1-) ⇌ L-citrulline zwitterion + ATP + L-aspartate(1-)  (intracellular)
   Genes: Ass

30. 2-(Nomega-L-arginino)succinate arginine-lyase (fumarate-forming), EC 4.3.2.1
   L-argininium(1+) + fumarate(2-) ⇌ (N(omega)-L-arginino)succinate(1-)  (intracellular)
   Genes: Argl